GMP biosynthesis via salvage pathway in Lacticaseibacillus brantae DSM 23927

Class: Purine metabolism. Proteins placed by automatic annotation (unreviewed entries).

Sub-pathway: GMP from guanine
Step 1 of 1: hypoxanthine phosphoribosyltransferase (EC 2.4.2.8). Genes: FC34_GL001712 (A0A0R2AXN5)
  IMP + diphosphate = hypoxanthine + 5-phospho-alpha-D-ribose 1-diphosphate [RHEA:17973]
  GMP + diphosphate = guanine + 5-phospho-alpha-D-ribose 1-diphosphate [RHEA:25424]
